GMP biosynthesis in Flavobacterium rakeshii

Class: Purine metabolism. Proteins placed by automatic annotation (unreviewed entries).

Sub-pathway: GMP from XMP (L-Gln route)
Step 1 of 1: GMP synthase (glutamine-hydrolyzing) (EC 6.3.5.2). Genes: guaA (GN157_04945, A0A6N8HB05)
  XMP + L-glutamine + ATP + H2O = GMP + L-glutamate + AMP + diphosphate + 2 H(+) [RHEA:11680]
